EMBL GEMs Pasteurella skyensis DSM 24204: Pyruvate metabolism
Organism: Pasteurella skyensis DSM 24204
4 reactions and 6 genes.
The model file names no subsystems; reactions are grouped by the subsystem or pathway that their identifiers have in BiGG, VMH, KEGG or MetaCyc, so a group may be only a fragment of its pathway.

- Acetate + ATP <=> Acetyl phosphate + ADP in the cytosol. Acetate kinase (EC 2.7.2.15), encoded by A6B44_RS04835.
- Acetyl-CoA + Phosphate <=> Acetyl phosphate + CoA in the cytosol. Phosphotransacetylase (EC 2.3.1.8), encoded by pta.
- D-Lactate + NAD+ <=> H+ + NADH + Pyruvate in the cytosol. D-lactate dehydrogenase (EC 1.1.1.28), encoded by A6B44_RS07970.
- CoA + Pyruvate => Acetyl-CoA + Formate in the cytosol. Pyruvate formate lyase (EC 2.3.1.54), encoded by grcA or (pflB and pflA) or (pflA and grcA) or (pflB and pflA and grcA).

Genes: A6B44_RS04835, A6B44_RS07970, grcA, pflB, pflA, pta